# Valine, leucine and isoleucine degradation - Mesoplasma florum W37
KEGG pathway mfw00280
Organism: Mesoplasma florum W37 (Prokaryotes > Bacteria > Mycoplasmatota > Mesoplasma)
Projected from a reference pathway through KEGG orthologs, so not all of it need apply to this organism.
Class: Metabolism > Amino acid metabolism

Reactions
Enzyme N6-(dihydrolipoyl)lysine => Enzyme N6-(lipoyl)lysine. Enzyme N6-(dihydrolipoyl)lysine + NAD+ <=> Enzyme N6-(lipoyl)lysine + NADH + H+ (R07618, EC 1.8.1.4). Catalysed by dihydrolipoyl dehydrogenase: mflW37_0450.
